Pathway: Ascorbate and aldarate metabolism - Romboutsia hominis
KEGG pathway rhom00053
Organism: Romboutsia hominis (Prokaryotes > Bacteria > Clostridia > Romboutsia)
Projected from a reference pathway through KEGG orthologs, so not all of it need apply to this organism.
Only part of this genome's gene assignments is listed here.
Class: Metabolism > Carbohydrate metabolism

Reactions:
* D-Glucuronolactone <=> D-Glucarate. D-Glucuronolactone + NAD+ + 2 H2O <=> D-Glucarate + NADH + H+ (R02957, EC 1.2.1.3). Catalysed by aldehyde dehydrogenase (NAD+): FRIFI_1453.
* 2,5-Dioxopentanoate <=> 2-Oxoglutarate. 2,5-Dioxopentanoate + NADP+ + H2O <=> 2-Oxoglutarate + NADPH + H+ (R00264, EC 1.2.1.3). Catalysed by aldehyde dehydrogenase (NAD+): FRIFI_1453.
